AGORA2 Bacteroides xylanisolvens ERR1022297: genome-scale metabolic model of Bacteroides xylanisolvens ERR1022297 (version 2.01)
AGORA2 reconstructs the metabolism of human-associated microbes: drafts from KBase/ModelSEED refined with the DEMETER pipeline (Heinken et al. 2023, PMID 36658342).

The model has 1453 reactions, 1280 metabolites and 1118 genes. Metabolites by compartment: cytosol 984, extracellular space 148, periplasm 148.

Subsystems (reactions, genes):
- Transport, periplasmatic: 308, 0
- Exchange/demand reaction: 159, 209
- Glycerophospholipid metabolism: 124, 37
- Fatty acid synthesis: 118, 18
- Nucleotide interconversion: 61, 50
- Cell wall biosynthesis: 33, 33
- Lipopolysaccharide biosynthesis: 30, 27
- Glycolysis/gluconeogenesis: 29, 46
- Valine, leucine, and isoleucine metabolism: 27, 19
- Vitamin B12 metabolism: 26, 24
- Folate metabolism: 25, 35
- Arginine and proline metabolism: 23, 32
- Pyruvate metabolism: 21, 25
- Ubiquinone and other terpenoid-quinone biosynthesis: 20, 6
- Glycine, serine, alanine, and threonine metabolism: 20, 31
- Pentose phosphate pathway: 20, 28
- Fructose and mannose metabolism: 20, 26
- Peptide metabolism: 18, 6
- Citric acid cycle: 16, 21
- Methionine and cysteine metabolism: 16, 27
- NAD metabolism: 16, 21
- Aminosugar metabolism: 15, 46
- Histidine metabolism: 15, 23
- Vitamin B6 metabolism: 13, 12
- Pentose and glucuronate interconversions: 13, 16
- Starch and sucrose metabolism: 13, 19
- Terpenoid backbone biosynthesis: 13, 13
- Purine synthesis: 12, 21
- Vitamin B2 metabolism: 12, 18
- Pyrimidine synthesis: 12, 35
- Reactions with no subsystem: 11, 3
- Phenylalanine metabolism: 11, 24
- Purine catabolism: 10, 14
- Tryptophan metabolism: 10, 14
- CoA synthesis: 10, 13
- Alanine and aspartate metabolism: 10, 22
- Pyrimidine catabolism: 10, 11
- Fatty acid oxidation: 9, 11
- Thiamine metabolism: 8, 14
- Lysine metabolism: 7, 7
- Urea cycle: 7, 7
- Heme synthesis: 7, 7
- Glutamate metabolism: 7, 17
- Propanoate metabolism: 6, 15
- Galactose metabolism: 6, 38
- Biotin metabolism: 5, 16
- Plant polysaccharide degradation: 5, 2
- Glyoxylate and dicarboxylate metabolism: 5, 6
- Inositol phosphate metabolism: 5, 5
- Beta-alanine metabolism: 4, 2
- Butanoate metabolism: 4, 6
- Nucleotide salvage pathway: 4, 6
- Glutathione metabolism: 4, 6
- Cholesterol metabolism: 4, 5
- Unassigned: 4, 17
- Others: 3, 4
- Sulfur metabolism: 3, 5
- Tyrosine metabolism: 3, 14
- ROS detoxification: 3, 9
- Benzoate degradation: 2, 3
- Aminobenzoate degradation: 2, 7
- Nucleotide sugar metabolism: 2, 9
- tRNA Charging: 2, 3
- Drug metabolism: 2, 0
- Carbon fixation pathways in prokaryotes: 1, 1
- Phosphonate and phosphinate metabolism: 1, 2
- Transport, extracellular: 1, 0
- Tetrahydrobiopterin metabolism: 1, 2
- Miscellaneous: 1, 2
- Squalene and cholesterol synthesis: 1, 2
- Nitrogen metabolism: 1, 2
- Aminophosphonate metabolism: 1, 1
- Oxidative phosphorylation: 1, 1
- Lipoate metabolism: 1, 1